Organism: Geospiza fortis. Proteins placed by automatic annotation (unreviewed entries).

Sub-pathway: CDP-diacylglycerol from sn-glycerol 3-phosphate
Step 1 of 3: glycerol-3-phosphate 1-O-acyltransferase (EC 2.3.1.15). Genes: GPAM (A0A6I9HCS0)
  sn-glycerol 3-phosphate + an acyl-CoA = a 1-acyl-sn-glycero-3-phosphate + CoA [RHEA:15325]
  sn-glycerol 3-phosphate + hexadecanoyl-CoA = 1-hexadecanoyl-sn-glycero-3-phosphate + CoA [RHEA:35723]
  sn-glycerol 3-phosphate + (9Z)-octadecenoyl-CoA = 1-(9Z-octadecenoyl)-sn-glycero-3-phosphate + CoA [RHEA:37199]
  (9Z,12Z)-octadecadienoyl-CoA + sn-glycerol 3-phosphate = 1-(9Z,12Z)-octadecadienoyl-sn-glycero-3-phosphate + CoA [RHEA:37203]
  dodecanoyl-CoA + sn-glycerol 3-phosphate = 1-dodecanoyl-sn-glycerol 3-phosphate + CoA [RHEA:35727]
  sn-glycerol 3-phosphate + octadecanoyl-CoA = 1-octadecanoyl-sn-glycero-3-phosphate + CoA [RHEA:37195]
  1-acyl-sn-glycero-3-phospho-(1'-sn-glycerol) + an acyl-CoA = a 1,2-diacyl-sn-glycero-3-phospho-(1'-sn-glycerol) + CoA [RHEA:33203]
Step 3 of 3: phosphatidate cytidylyltransferase (EC 2.7.7.41). Genes: TAMM41 (A0A6I9HUP7)
  a 1,2-diacyl-sn-glycero-3-phosphate + CTP + H(+) = a CDP-1,2-diacyl-sn-glycerol + diphosphate [RHEA:16229]
Step 3 of 3: phosphatidate cytidylyltransferase (EC 2.7.7.41). Genes: CDS2 (A0A6I9HVZ7)
  a 1,2-diacyl-sn-glycero-3-phosphate + CTP + H(+) = a CDP-1,2-diacyl-sn-glycerol + diphosphate [RHEA:16229]
  1,2-di-(5Z,8Z,11Z,14Z)-eicosatetraenoyl-sn-glycero-3-phosphate + CTP + H(+) = 1,2-di-(5Z,8Z,11Z,14Z-eicosatetraenoyl)-sn-glycero-3-cytidine-5'-diphosphate + diphosphate [RHEA:45656]
  1-octadecanoyl-2-(9Z,12Z-octadecadienoyl)-sn-glycero-3-phosphate + CTP + H(+) = 1-octadecanoyl-2-(9Z,12Z-octadecadienoyl)-sn-glycero-3-cytidine-5'-diphosphate + diphosphate [RHEA:45660]
  1,2-di-(9Z,12Z-octadecadienoyl)-sn-glycero-3-phosphate + CTP + H(+) = 1,2-di-(9Z,12Z-octadecadienoyl)-sn-glycero-3-cytidine-5'-diphosphate + diphosphate [RHEA:45672]
  1-octadecanoyl-2-(5Z,8Z,11Z,14Z-eicosatetraenoyl)-sn-glycero-3-phosphate + CTP + H(+) = 1-octadecanoyl-2-(5Z,8Z,11Z,14Z-eicosatetraenoyl)-sn-glycero-3-cytidine-5'-diphosphate + diphosphate [RHEA:45648]
  1-octadecanoyl-2-(9Z-octadecenoyl)-sn-glycero-3-phosphate + CTP + H(+) = 1-octadecanoyl-2-(9Z-octadecenoyl)-sn-glycero-3-cytidine-5'-diphosphate + diphosphate [RHEA:45664]
  1,2-di-(9Z-octadecenoyl)-sn-glycero-3-phosphate + CTP + H(+) = 1,2-di-(9Z-octadecenoyl)-sn-glycero-3-cytidine-5'-diphosphate + diphosphate [RHEA:45676]
  1-octadecanoyl-2-(4Z,7Z,10Z,13Z,16Z,19Z-docosahexaenoyl)-sn-glycero-3-phosphate + CTP + H(+) = 1-octadecanoyl-2-(4Z,7Z,10Z,13Z,16Z,19Z-docosahexaenoyl)-sn-glycero-3-cytidine-5'-diphosphate + diphosphate [RHEA:45668]
  1-hexadecanoyl-2-(5Z,8Z,11Z,14Z-eicosatetraenoyl)-sn-glycero-3-phosphate + CTP + H(+) = 1-hexadecanoyl-2-(5Z,8Z,11Z,14Z-eicosatetraenoyl)-sn-glycero-3-cytidine-5'-diphosphate + diphosphate [RHEA:45652]
Step 3 of 3: phosphatidate cytidylyltransferase (EC 2.7.7.41). Genes: CDS1 (A0A8N5F2K7)
  a 1,2-diacyl-sn-glycero-3-phosphate + CTP + H(+) = a CDP-1,2-diacyl-sn-glycerol + diphosphate [RHEA:16229]
  1,2-di-(9Z-octadecenoyl)-sn-glycero-3-phosphate + CTP + H(+) = 1,2-di-(9Z-octadecenoyl)-sn-glycero-3-cytidine-5'-diphosphate + diphosphate [RHEA:45676]
  1-hexadecanoyl-2-(5Z,8Z,11Z,14Z-eicosatetraenoyl)-sn-glycero-3-phosphate + CTP + H(+) = 1-hexadecanoyl-2-(5Z,8Z,11Z,14Z-eicosatetraenoyl)-sn-glycero-3-cytidine-5'-diphosphate + diphosphate [RHEA:45652]
  1-octadecanoyl-2-(4Z,7Z,10Z,13Z,16Z,19Z-docosahexaenoyl)-sn-glycero-3-phosphate + CTP + H(+) = 1-octadecanoyl-2-(4Z,7Z,10Z,13Z,16Z,19Z-docosahexaenoyl)-sn-glycero-3-cytidine-5'-diphosphate + diphosphate [RHEA:45668]
  1-octadecanoyl-2-(5Z,8Z,11Z,14Z-eicosatetraenoyl)-sn-glycero-3-phosphate + CTP + H(+) = 1-octadecanoyl-2-(5Z,8Z,11Z,14Z-eicosatetraenoyl)-sn-glycero-3-cytidine-5'-diphosphate + diphosphate [RHEA:45648]
  1-octadecanoyl-2-(9Z-octadecenoyl)-sn-glycero-3-phosphate + CTP + H(+) = 1-octadecanoyl-2-(9Z-octadecenoyl)-sn-glycero-3-cytidine-5'-diphosphate + diphosphate [RHEA:45664]
  1,2-di-(9Z,12Z-octadecadienoyl)-sn-glycero-3-phosphate + CTP + H(+) = 1,2-di-(9Z,12Z-octadecadienoyl)-sn-glycero-3-cytidine-5'-diphosphate + diphosphate [RHEA:45672]
  1-octadecanoyl-2-(9Z,12Z-octadecadienoyl)-sn-glycero-3-phosphate + CTP + H(+) = 1-octadecanoyl-2-(9Z,12Z-octadecadienoyl)-sn-glycero-3-cytidine-5'-diphosphate + diphosphate [RHEA:45660]
  1,2-di-(5Z,8Z,11Z,14Z)-eicosatetraenoyl-sn-glycero-3-phosphate + CTP + H(+) = 1,2-di-(5Z,8Z,11Z,14Z-eicosatetraenoyl)-sn-glycero-3-cytidine-5'-diphosphate + diphosphate [RHEA:45656]

Pathway: CDP-diacylglycerol biosynthesis (phospholipid metabolism) in Geospiza fortis.
